# Redox homeostasis > tocopherol biosynthesis > 4-hydroxyphenylpyruvate dioxygenase (HPPD)

Organism: Salvia bowleyana
Source: MapMan bin assignment (PLAZA 5.0)

Genes assigned to this bin (2):
- SalBow1G2057
- SalBow7G3717

Identifier: 10.6.2
Parent bin: Redox homeostasis > tocopherol biosynthesis
